Sulfate assimilation in Ictalurus punctatus

Class: Sulfur metabolism. Proteins placed by automatic annotation (unreviewed entries).

Other members. Genes: PAPSS2 (W5UDA7), papss1 (A0A2D0QKC2), papss2b (A0A2D0S703)
